A KEGG organism pathway
Organism: Winogradskyella sp. PG-2 (Prokaryotes > Bacteria > Bacteroidota > Winogradskyella)
Genes are placed on KEGG's reference pathway by orthology. The organism may not use every step.

## Reactions
* L-Aspartate => 4-Phospho-L-aspartate. ATP + L-Aspartate <=> ADP + 4-Phospho-L-aspartate (R00480, EC 2.7.2.4). Catalysed by aspartate kinase: WPG_1099; bifunctional aspartokinase / homoserine dehydrogenase 1: WPG_3325.
* Sulfate => Adenylyl sulfate. ATP + Sulfate <=> Diphosphate + Adenylyl sulfate (R00529, EC 2.7.7.4). Catalysed by sulfate adenylyltransferase subunit 1: WPG_1953; sulfate adenylyltransferase subunit 2: WPG_1952.
* Pyruvate + L-Aspartate 4-semialdehyde => (2S,4S)-4-Hydroxy-2,3,4,5-tetrahydrodipicolinate. L-Aspartate 4-semialdehyde + Pyruvate <=> (2S,4S)-4-Hydroxy-2,3,4,5-tetrahydrodipicolinate + H2O (R10147, EC 4.3.3.7). Catalysed by 4-hydroxy-tetrahydrodipicolinate synthase: WPG_3511.
* (2S,4S)-4-Hydroxy-2,3,4,5-tetrahydrodipicolinate => 2,3,4,5-Tetrahydrodipicolinate. 2,3,4,5-Tetrahydrodipicolinate + NAD+ + H2O <=> (2S,4S)-4-Hydroxy-2,3,4,5-tetrahydrodipicolinate + NADH + H+ (R04198, EC 1.17.1.8). Catalysed by 4-hydroxy-tetrahydrodipicolinate reductase: WPG_0126.
* (2S,4S)-4-Hydroxy-2,3,4,5-tetrahydrodipicolinate => 2,3,4,5-Tetrahydrodipicolinate. 2,3,4,5-Tetrahydrodipicolinate + NADP+ + H2O <=> (2S,4S)-4-Hydroxy-2,3,4,5-tetrahydrodipicolinate + NADPH + H+ (R04199, EC 1.17.1.8). Catalysed by 4-hydroxy-tetrahydrodipicolinate reductase: WPG_0126.

## Other genes on the map
* WPG_1242: aspartate-semialdehyde dehydrogenase [K00133; EC 1.2.1.11]

Name of this pathway: Monobactam biosynthesis - Winogradskyella sp. PG-2
KEGG pathway win00261
Class: Metabolism > Biosynthesis of other secondary metabolites
